AMP biosynthesis via de novo pathway in Arthrobacter cheniae

Class: Purine metabolism. Proteins placed by automatic annotation (unreviewed entries).

Sub-pathway: AMP from IMP
Step 1 of 2: adenylosuccinate synthase (EC 6.3.4.4). Genes: purA (D6T63_08605, A0A3A5M416)
  IMP + L-aspartate + GTP = N(6)-(1,2-dicarboxyethyl)-AMP + GDP + phosphate + 2 H(+) [RHEA:15753]
Step 2 of 2: adenylosuccinate lyase (EC 4.3.2.2). Genes: D6T63_14420 (A0A3A5MB04)
  (2S)-2-[5-amino-1-(5-phospho-beta-D-ribosyl)imidazole-4-carboxamido]succinate = 5-amino-1-(5-phospho-beta-D-ribosyl)imidazole-4-carboxamide + fumarate [RHEA:23920]
  N(6)-(1,2-dicarboxyethyl)-AMP = fumarate + AMP [RHEA:16853]
